# Vesicle trafficking > post-Golgi trafficking > vesicle tethering > TRAPP-II complex-specific components

Organism: Actinidia chinensis
Source: MapMan bin assignment (PLAZA 5.0)

Vesicle trafficking > post-Golgi trafficking > vesicle tethering > TRAPP-II complex-specific components > component TRS120/VAN4 (2):
Actinidia23085, Actinidia14103

Vesicle trafficking > post-Golgi trafficking > vesicle tethering > TRAPP-II complex-specific components > component TRS130/CLUB (1):
Actinidia05171

Vesicle trafficking > post-Golgi trafficking > vesicle tethering > TRAPP-II complex-specific components > component TRAPPC2L (2):
- Actinidia20518
- Actinidia00628

Vesicle trafficking > post-Golgi trafficking > vesicle tethering > TRAPP-II complex-specific components > component TRAPPC13 (1):
- Actinidia01892

Vesicle trafficking > post-Golgi trafficking > vesicle tethering > TRAPP-II complex-specific components > plant-specific component TRIPP (1):
Actinidia05393

Identifier: 22.3.4.6
Parent bin: Vesicle trafficking > post-Golgi trafficking > vesicle tethering
Child terms with annotated genes: Vesicle trafficking > post-Golgi trafficking > vesicle tethering > TRAPP-II complex-specific components > component TRS120/VAN4 (2); Vesicle trafficking > post-Golgi trafficking > vesicle tethering > TRAPP-II complex-specific components > component TRS130/CLUB (1); Vesicle trafficking > post-Golgi trafficking > vesicle tethering > TRAPP-II complex-specific components > component TRAPPC2L (2); Vesicle trafficking > post-Golgi trafficking > vesicle tethering > TRAPP-II complex-specific components > component TRAPPC13 (1); Vesicle trafficking > post-Golgi trafficking > vesicle tethering > TRAPP-II complex-specific components > plant-specific component TRIPP (1)
